Heparan sulfate biosynthesis in Tupaia belangeri chinensis

Class: Glycan metabolism. Proteins placed by automatic annotation (unreviewed entries).

Member: [heparan sulfate]-glucosamine N-sulfotransferase (EC 2.8.2.8). Genes: TREES_T100010721 (L9KNJ3)
  alpha-D-glucosaminyl-[heparan sulfate](n) + 3'-phosphoadenylyl sulfate = N-sulfo-alpha-D-glucosaminyl-[heparan sulfate](n) + adenosine 3',5'-bisphosphate + 2 H(+) [RHEA:21980]
Member: protein xylosyltransferase (EC 2.4.2.26). Genes: TREES_T100018492 (L9KY06)
  L-seryl-[protein] + UDP-alpha-D-xylose = 3-O-(beta-D-xylosyl)-L-seryl-[protein] + UDP + H(+) [RHEA:50192]
Other members. Genes: TREES_T100020052 (L8Y6U7), TREES_T100005722 (L8YAH6), TREES_T100015059 (L9KI72)
